Acetoin degradation in Primorskyibacter sedentarius

Class: Ketone degradation. Proteins placed by automatic annotation (unreviewed entries).

Other members. Genes: EDD52_10128 (A0A4V2UPQ7)
